Organism: Asbolus verrucosus. Proteins placed by automatic annotation (unreviewed entries).

Sub-pathway: CTP from UDP
Step 2 of 2: CTP synthase (glutamine hydrolyzing) (EC 6.3.4.2). Genes: BDFB_003240 (A0A482VS94)
  UTP + L-glutamine + ATP + H2O = CTP + L-glutamate + ADP + phosphate + 2 H(+) [RHEA:26426]

Pathway: CTP biosynthesis via de novo pathway (pyrimidine metabolism) in Asbolus verrucosus.
